Organism: Zea mays
Source: MapMan bin assignment (PLAZA 5.0)

Genes assigned to this bin (1):
- LOC541648 (lysine-ketoglutarate reductase/saccharopine dehydrogenase 1)

MapMan bin: Amino acid metabolism > degradation > lysine > bifunctional lysine ketoglutarate reductase and saccharopine dehydrogenase
Identifier: 4.2.4.1
Parent bin: Amino acid metabolism > degradation > lysine
